Oxidative phosphorylation in Giesbergeria anulus

Class: Energy metabolism. Proteins placed by automatic annotation (unreviewed entries).

Member: cytochrome-c oxidase (EC 7.1.1.9). Genes: SAMN02982919_00397 (A0A1H9EX82)
  4 Fe(II)-[cytochrome c] + O2 + 8 H(+)(in) = 4 Fe(III)-[cytochrome c] + 2 H2O + 4 H(+)(out) [RHEA:11436]
Other members. Genes: SAMN02982919_00394 (A0A1H9EWR1)
